Nucleotide metabolism > pyrimidines > salvage pathway > uridine/cytidine kinase (UCK)
Manihot esculenta, MapMan bin assignment (MapMan store resource 540)

Identifier: 6.2.2.1
Parent bin: Nucleotide metabolism > pyrimidines > salvage pathway

Genes assigned to this bin (3):
- LOC110602312 (uridine kinase-like protein 1, chloroplastic)
- LOC110615248 (uridine kinase-like protein 3)
- LOC110600854 (uridine kinase-like protein 5)
